Tricarboxylic acid cycle in Yoonia litorea

Class: Carbohydrate metabolism. Proteins placed by automatic annotation (unreviewed entries).

Sub-pathway: isocitrate from oxaloacetate
Step 1 of 2: citrate synthase (unknown stereospecificity) (EC 2.3.3.16); citrate (Si)-synthase (EC 2.3.3.1). Genes: SAMN05444714_1454 (A0A1I6MAM0)
  oxaloacetate + acetyl-CoA + H2O = citrate + CoA + H(+) [RHEA:16845]
Step 2 of 2: aconitate hydratase (EC 4.2.1.3); 2-methylisocitrate dehydratase (EC 4.2.1.99). Genes: SAMN05444714_0937 (A0A1I6LW31)
  citrate = D-threo-isocitrate [RHEA:10336]
  (2S,3R)-3-hydroxybutane-1,2,3-tricarboxylate = 2-methyl-cis-aconitate + H2O [RHEA:17941]

Sub-pathway: succinate from succinyl-CoA (ligase route)
Step 1 of 1: succinate--CoA ligase (ADP-forming) (EC 6.2.1.5); succinate--CoA ligase (GDP-forming) (EC 6.2.1.4). Genes: sucD (SAMN05444714_0227, A0A1I6L658)
  succinate + ATP + CoA = succinyl-CoA + ADP + phosphate [RHEA:17661]
  GTP + succinate + CoA = succinyl-CoA + GDP + phosphate [RHEA:22120]
Step 1 of 1: succinate--CoA ligase (ADP-forming) (EC 6.2.1.5); succinate--CoA ligase (GDP-forming) (EC 6.2.1.4); malate--CoA ligase (EC 6.2.1.9). Genes: sucC (SAMN05444714_0229, A0A1I6L672)
  succinate + ATP + CoA = succinyl-CoA + ADP + phosphate [RHEA:17661]
  GTP + succinate + CoA = succinyl-CoA + GDP + phosphate [RHEA:22120]
  (S)-malate + ATP + CoA = (S)-malyl-CoA + ADP + phosphate [RHEA:26193]

Sub-pathway: fumarate from succinate (eukaryal route)
Step 1 of 1: succinate dehydrogenase (EC 1.3.5.1). Genes: SAMN05444714_0239 (A0A1I6L6F6), SAMN05444714_0241 (A0A1I6L6H2)
  a quinone + succinate = fumarate + a quinol [RHEA:40523]

Sub-pathway: (S)-malate from fumarate
Step 1 of 1: fumarate hydratase (EC 4.2.1.2). Genes: fumC (SAMN05444714_1343, A0A1I6M7L4)
  (S)-malate = fumarate + H2O [RHEA:12460]

Not placed at a step:
Other members. Genes: SAMN05444714_0238 (A0A1I6L6J9), SAMN05444714_1301 (A0A1I6M6F6)
